Cell division > plastid division > plastidic peptidoglycan system > UDP-N-acetylmuramic acid pentapeptide formation > enzyme MurE
Lotus japonicus, MapMan bin assignment (MapMan store resource 543)

Identifier: 13.5.5.2.3
Parent bin: Cell division > plastid division > plastidic peptidoglycan system > UDP-N-acetylmuramic acid pentapeptide formation

Genes assigned to this bin (1):
- lotjagi4g1v0427200
